Organism: Acinetobacter genomosp. 33YU. Proteins placed by automatic annotation (unreviewed entries).

Member: ethanolamine ammonia-lyase (EC 4.3.1.7). Genes: eutB (AC058_10475, A0A1V2UW40), eutC (AC058_10480, A0A1V2UWG6)
  ethanolamine = acetaldehyde + NH4(+) [RHEA:15313]

Pathway: ethanolamine degradation (amine and polyamine degradation) in Acinetobacter genomosp. 33YU.
